Vitamins and Cofactor Biosynthesis in Vibrio natriegens NBRC 15636 = ATCC 14048 = DSM 759
Subsystem of modelBC (27410/27410-2020-group-project-group-7_vibrio-natriegens), a genome-scale metabolic model of Vibrio natriegens NBRC 15636 = ATCC 14048 = DSM 759. It holds 4 reactions and 2 genes.
The model file names no subsystems; reactions are grouped by the subsystem or pathway that their identifiers have in BiGG, VMH, KEGG or MetaCyc, so a group may be only a fragment of its pathway.

1. Acyl Carrier Protein Synthase, EC 3.6.1.-
   CoA + H2O -> 2 H+ + Pantetheine 4'-phosphate + Adenosine 3',5'-bisphosphate  (cytosol)
   Genes: WP_020335522.1

2. Hydroxymethylpyrimidine kinase (CTP)
   4-Amino-5-hydroxymethyl-2-methylpyrimidine + CTP -> 4-Amino-2-methyl-5-phosphomethylpyrimidine + CDP + H+  (cytosol)
   Genes: WP_020335114.1

3. Hydroxymethylpyrimidine kinase (UTP)
   4-Amino-5-hydroxymethyl-2-methylpyrimidine + UTP -> 4-Amino-2-methyl-5-phosphomethylpyrimidine + H+ + UDP  (cytosol)
   Genes: WP_020335114.1

4. Hydroxymethylpyrimidine kinase (GTP)
   4-Amino-5-hydroxymethyl-2-methylpyrimidine + GTP -> 4-Amino-2-methyl-5-phosphomethylpyrimidine + GDP + H+  (cytosol)
   Genes: WP_020335114.1

Genes: WP_020335522.1, WP_020335114.1